# Cobalamin transport and metabolism - Amyelois transitella (navel orangeworm)
KEGG pathway atra04980
Organism: Amyelois transitella (navel orangeworm) (Eukaryotes > Animals > Insects > Lepidoptera)
Derived from the reference map by orthology, which does not show that the pathway is active here.
Only part of this genome's gene assignments is listed here.
Class: Organismal Systems > Digestive system

[Interactions and regulation (reference wiring, genes placed by orthology)]
- [Methionine synthase]-cob(II)alamin activates 106137350 [MTRR] by binding.

[Genes]
- 106137350: methionine synthase reductase [K00597; EC 1.16.1.8]
- Jafrac1 (106139801): peroxiredoxin 1 [K13279; EC 1.11.1.24]
